Organism: Flavobacterium omnivorum. Proteins placed by automatic annotation (unreviewed entries).

Member: 3-deoxy-8-phosphooctulonate synthase (EC 2.5.1.55). Genes: SAMN04488062_11417 (A0A1G8F447)
  D-arabinose 5-phosphate + phosphoenolpyruvate + H2O = 3-deoxy-alpha-D-manno-2-octulosonate-8-phosphate + phosphate [RHEA:14053]

Pathway: lipopolysaccharide biosynthesis (bacterial outer membrane biogenesis) in Flavobacterium omnivorum.
